Organism: Prasinoderma coloniale
Source: MapMan bin assignment (PLAZA 5.0)

EXO9 core (4):
PRCOL_00002874, PRCOL_00005249, PRCOL_00003283, PRCOL_00002933

Associated co-factor activities (5):
PRCOL_00003118, PRCOL_00000788, PRCOL_00005020, PRCOL_00005787, PRCOL_00002572

MapMan bin: RNA processing > RNA surveillance > exosome complex
Identifier: 16.4.1
Parent bin: RNA processing > RNA surveillance
Child terms with annotated genes: RNA processing > RNA surveillance > exosome complex > EXO9 core complex (4); RNA processing > RNA surveillance > exosome complex > associated co-factor activities (5)
